Protoheme biosynthesis in Tautonia plasticadhaerens

Class: Porphyrin-containing compound metabolism. Proteins placed by automatic annotation (unreviewed entries).

Sub-pathway: protoheme from protoporphyrin-IX
Step 1 of 1: protoporphyrin ferrochelatase (EC 4.98.1.1); coproporphyrin ferrochelatase (EC 4.99.1.9). Genes: hemH (ElP_09540, A0A518GX15)
  heme b + 2 H(+) = protoporphyrin IX + Fe(2+) [RHEA:22584]
  Fe-coproporphyrin III + 2 H(+) = coproporphyrin III + Fe(2+) [RHEA:49572]

Not placed at a step:
Member: coproporphyrinogen III oxidase (coproporphyrin-forming) (EC 1.3.3.15). Genes: hemY (ElP_38580, A0A518H560)
  coproporphyrinogen III + 3 O2 = coproporphyrin III + 3 H2O2 [RHEA:43436]
